Sphingolipid metabolism in Psilocybe cyanescens

Class: Lipid metabolism. Proteins placed by automatic annotation (unreviewed entries).

Other members. Genes: CVT25_005688 (A0A409VLG9), CVT25_000005 (A0A409X8A6)
